Pathway: One carbon pool by folate - Polymorphospora rubra
KEGG pathway pry00670
Organism: Polymorphospora rubra (Prokaryotes > Bacteria > Actinomycetota > Polymorphospora)
Projected from a reference pathway through KEGG orthologs, so not all of it need apply to this organism.
Class: Metabolism > Metabolism of cofactors and vitamins

## Methionine degradation (module M00035, complete in this genome)
Step 1: L-Methionine => S-Adenosyl-L-methionine. Orthophosphate + Diphosphate + S-Adenosyl-L-methionine <=> ATP + L-Methionine + H2O (R00177, EC 2.5.1.6). Catalysed by S-adenosylmethionine synthetase: metK (Prubr_49080).
Step 2: S-Adenosyl-L-methionine => S-Adenosyl-L-homocysteine. S-Adenosyl-L-methionine + DNA cytosine <=> S-Adenosyl-L-homocysteine + 5-Methylcytosine in DNA (R04858, EC 2.1.1.37). Catalysed by DNA (cytosine-5)-methyltransferase 1: Prubr_27130.
Step 3: S-Adenosyl-L-homocysteine => L-Homocysteine. S-Adenosyl-L-homocysteine + H2O <=> Adenosine + L-Homocysteine (R00192, EC 3.13.2.1). Catalysed by adenosylhomocysteinase: Prubr_13460.
Step 4: L-Serine + L-Homocysteine => L-Cystathionine. L-Serine + L-Homocysteine <=> L-Cystathionine + H2O (R01290, EC 4.2.1.22). Catalysed by cystathionine beta-synthase: Prubr_14140.

## C1-unit interconversion, prokaryotes (module M00140, partly present)
Step 1: Tetrahydrofolate <=> 5,10-Methylenetetrahydrofolate. 5,10-Methylenetetrahydrofolate + Glycine + H2O <=> Tetrahydrofolate + L-Serine (R00945, EC 2.1.2.1). Catalysed by glycine hydroxymethyltransferase: glyA_1 (Prubr_37630), glyA_2 (Prubr_52530), glyA_3 (Prubr_57850).
Step 2: 5,10-Methylenetetrahydrofolate <=> 5,10-Methenyltetrahydrofolate. 5,10-Methylenetetrahydrofolate + NADP+ <=> 5,10-Methenyltetrahydrofolate + NADPH (R01220, EC 1.5.1.5). Catalysed by methylenetetrahydrofolate dehydrogenase (NADP+) / methenyltetrahydrofolate cyclohydrolase: folD_1 (Prubr_14780), folD_2 (Prubr_68850), Prubr_69550.
Step 3: 5,10-Methenyltetrahydrofolate <=> 10-Formyltetrahydrofolate. 5,10-Methenyltetrahydrofolate + H2O <=> 10-Formyltetrahydrofolate + H+ (R01655, EC 3.5.4.9). Catalysed by methylenetetrahydrofolate dehydrogenase (NADP+) / methenyltetrahydrofolate cyclohydrolase: folD_1, folD_2, Prubr_69550.
Step 4: 10-Formyltetrahydrofolate <=> Tetrahydrofolate. Reaction R00943. No gene is listed for this step.

## Further reactions
* L-Cystathionine => L-Cysteine. L-Cystathionine + H2O <=> L-Cysteine + Ammonia + 2-Oxobutanoate (R01001, EC 4.4.1.1). Catalysed by cystathionine gamma-lyase: cysA (Prubr_39510).
* 5-Methyltetrahydrofolate <=> Tetrahydrofolate. 5-Methyltetrahydrofolate + L-Homocysteine <=> Tetrahydrofolate + L-Methionine (R00946, EC 2.1.1.13). Catalysed by 5-methyltetrahydrofolate--homocysteine methyltransferase: metH (Prubr_46620).
* Tetrahydrofolate <=> 5,10-Methylenetetrahydrofolate. [Protein]-S8-aminomethyldihydrolipoyllysine + Tetrahydrofolate <=> Dihydrolipoylprotein + 5,10-Methylenetetrahydrofolate + Ammonia (R04125, EC 2.1.2.10). Catalysed by glycine cleavage system T protein (aminomethyltransferase): gcvT (Prubr_05090).
* 5,10-Methylenetetrahydrofolate <=> Tetrahydrofolate. 5,10-Methylenetetrahydrofolate + dUMP + NADPH + H+ <=> Tetrahydrofolate + dTMP + NADP+ (R06613, EC 2.1.1.148). Catalysed by thymidylate synthase (FAD): thyX (Prubr_40770).
* 5,10-Methylenetetrahydrofolate => 5-Methyltetrahydrofolate. 5-Methyltetrahydrofolate + NAD+ <=> 5,10-Methylenetetrahydrofolate + NADH + H+ (R07168, EC 1.5.1.54). Catalysed by methylenetetrahydrofolate reductase (NADH): metF (Prubr_04220).
* 5,10-Methenyltetrahydrofolate => Folinic acid. Folinic acid <=> 5,10-Methenyltetrahydrofolate + H2O (R02300, EC 2.1.2.10). Catalysed by glycine cleavage system T protein (aminomethyltransferase): gcvT.
* Folinic acid => 5,10-Methenyltetrahydrofolate. ATP + Folinic acid + H+ <=> ADP + Orthophosphate + 5,10-Methenyltetrahydrofolate (R02301, EC 6.3.3.2). Catalysed by 5-formyltetrahydrofolate cyclo-ligase: Prubr_32620.
* 5,10-Methenyltetrahydrofolate => Tetrahydrofolate. 5'-Phosphoribosylglycinamide + 5,10-Methenyltetrahydrofolate + H2O <=> 5'-Phosphoribosyl-N-formylglycinamide + Tetrahydrofolate (R04326, EC 2.1.2.2). Catalysed by phosphoribosylglycinamide formyltransferase 1: purN (Prubr_14800).
* 10-Formyltetrahydrofolate <=> Tetrahydrofolate. 10-Formyltetrahydrofolate + 5'-Phosphoribosylglycinamide <=> Tetrahydrofolate + 5'-Phosphoribosyl-N-formylglycinamide (R04325, EC 2.1.2.2). Catalysed by phosphoribosylglycinamide formyltransferase 1: purN.
* 10-Formyltetrahydrofolate <=> Tetrahydrofolate. 10-Formyltetrahydrofolate + 1-(5'-Phosphoribosyl)-5-amino-4-imidazolecarboxamide <=> Tetrahydrofolate + 1-(5'-Phosphoribosyl)-5-formamido-4-imidazolecarboxamide (R04560, EC 2.1.2.3). Catalysed by phosphoribosylaminoimidazolecarboxamide formyltransferase / IMP cyclohydrolase: purH (Prubr_14790), Prubr_53970.

## Other genes on the map
* gcvP (Prubr_61800): glycine dehydrogenase (decarboxylating) [K00281; EC 1.4.4.2]
* pdhD_1 (Prubr_05120): dihydrolipoyl dehydrogenase [K00382; EC 1.8.1.4]
* gcvH (Prubr_59570): glycine cleavage system H protein [K02437]

## Compounds on the reference map, across all species
ATP; S-Adenosyl-L-methionine; S-Adenosyl-L-homocysteine; Glycine; L-Serine; L-Methionine; L-Cysteine; Tetrahydrofolate; Choline; 5,10-Methylenetetrahydrofolate; L-Homocysteine; Adenosine; Sarcosine; 10-Formyltetrahydrofolate; dTMP; dUMP; Dihydrofolate; 5-Methyltetrahydrofolate; 5,10-Methenyltetrahydrofolate; Folate; Betaine aldehyde; 5-Formiminotetrahydrofolate; Betaine; N,N-Dimethylglycine; L-Cystathionine; Folinic acid

## Modules complete in this genome
* Methionine degradation (M00035)
* Cysteine biosynthesis, homocysteine + serine => cysteine (M00338)
* Glycine cleavage system (M00621)

## Related pathways
* Glycine, serine and threonine metabolism; Cysteine and methionine metabolism; Folate biosynthesis
